One subsystem of AGORA2 Bartonella quintana RM 11, a genome-scale metabolic model of Bartonella quintana RM 11, version 2.01: 14 reactions and 15 genes.

- 5-Deoxyadenosine + H2O -> 5-deoxyribose + Adenine in the cytosol. 5-deoxyadenosine nuclosidase, no gene assigned.
- N-acetyl-L-glutamate(2-) + ATP -> N-acetyl-L-gamma-glutamyl phosphate(3-) + ADP in the cytosol. acetylglutamate kinase (EC 2.7.2.8), encoded by 1225179.3.234_19_1.peg.
- N(2)-acetyl-L-ornithine + Carbamoyl phosphate -> N-Acetyl-L-citrulline + phosphate in the cytosol. N-acetylornithine carbamoyltransferase (EC 2.1.3.9), encoded by WP_014924500.1 or RM11_RS05980.
- N(2)-acetyl-L-ornithine + 2-Oxoglutarate <-> 2-acetamido-5-oxopentanoate + L-glutamate in the cytosol. acetylornithine transaminase (EC 2.6.1.11), encoded by 1225179.3.676_7.peg.
- ATP + L-glutamate -> ADP + L-Glutamate 5-phosphate in the cytosol. glutamate 5-kinase (EC 2.7.2.11), encoded by 1225179.3.181.peg.
- L-Glutamate 5-phosphate + H+ + NADPH <-> L-Glutamate 5-semialdehyde + NADP+ + phosphate in the cytosol. Glutamate-5-semialdehyde dehydrogenase, reversible (EC 1.2.1.41), encoded by 1225179.3.182.peg.
- 4-Aminobutanoate + L-arginine <-> 4-Guanidinobutanoate + Ornithine in the cytosol. L-Arginine:glycine amidinotransferase, encoded by RM11_RS06115.
- creatinine + H2O + H+ <-> N-Methylhydantoin + Ammonium in the cytosol. Creatinine iminohydrolase, encoded by RM11_RS01800.
- 2-Oxoglutarate + erythro-4-hydroxy-L-glutamate(1-) -> 4-hydroxy-2-oxoglutarate(2-) + L-glutamate in the cytosol. L-Erythro-4-Hydroxyglutamate:2-Oxoglutarate Aminotransferase (EC 2.6.1.1), encoded by RM11_RS04605 or MF1_RS01710.
- gamma-glutamyl-gamma-butyraldehyde + H2O + NADP+ <-> gamma-glutamyl-gamma aminobutyric acid + 2 H+ + NADPH in the cytosol. gamma-glutamyl-gamma aminobutyric acid dehydrogenase (EC 1.2.1.-), encoded by MF1_RS04960 or RM11_RS05035.
- gamma-glutamyl-gamma-butyraldehyde + H2O + NAD+ <-> gamma-glutamyl-gamma aminobutyric acid + 2 H+ + NADH in the cytosol. Gamma-glutamyl-gamma aminobutyric acid dehydrogenase, NAD (EC 1.2.1.-), encoded by MF1_RS04960 or RM11_RS05035.
- NADP+ + L-proline <-> 1-Pyrroline-5-carboxylate + 2 H+ + NADPH in the cytosol. L-ProlineNADP+ 5-oxidoreductase (EC 1.5.1.2), encoded by RM11_RS04815 or WP_014924343.1.
- NAD+ + L-proline -> 1-Pyrroline-5-carboxylate + 2 H+ + NADH in the cytosol. L-ProlineNAD+ 5-Oxidoreductase (EC 1.5.1.2, 1.5.99.8), encoded by RM11_RS04815 or WP_014924343.1.
- Putrescine + Pyruvate <-> 4-Aminobutanal + L-alanine in the cytosol. putrescine:pyruvate aminotransferase, encoded by WP_042995267.1.

Subsystem: Arginine and proline metabolism